1848904.3 (emmamglass/ProbioticsAndWomensHealth): Glycerophospholipid metabolism
Organism: Capnocytophaga stomatis
18 reactions and 10 genes.
The model file names no subsystems; reactions are grouped by the subsystem or pathway that their identifiers have in BiGG, VMH, KEGG or MetaCyc, so a group may be only a fragment of its pathway.
Gene identifiers with a prefix, such as csto:CGC58_05445, appear to be sequence matches in KEGG and can belong to other species.

1. Phosphatidylcholine 2-acylhydrolase (rxn15169_c), EC 3.1.1.4
   Lecithin + H2O <-> 2-Lysolecithin + Fatty acid + H+  (cytosol)
   Genes: csto:CGC58_05445

2. 2-Lysophosphatidylcholine Acylhydrolase (rxn15666_c), EC 3.1.1.5
   H2O + 2-Lysolecithin <-> Glycerophosphocholine + Carboxylic acid + H+  (cytosol)
   Genes: tpty:NCTC11468_01450 or rhg:EXZ61_03770

3. Phosphatidylserine 1-acylhydrolase (rxn06562_c), EC 3.1.1.32
   ps_BS + H2O <-> 2-Acyl-sn-glycero-3-phosphoserine + Carboxylic acid + H+  (cytosol)
   Genes: csto:CGC58_05445

4. Phosphatidylethanolamine 2-acylhydrolase (rxn06088_c), EC 3.1.1.4
   Phosphatidylethanolamine + H2O <-> L-2-Lysophosphatidylethanolamine + Carboxylic acid + H+  (cytosol)
   Genes: csto:CGC58_05445

5. Phosphatidylethanolamine 1-acylhydrolase (rxn06089_c), EC 3.1.1.32
   H2O + Phosphatidylethanolamine <-> L-1-Lysophosphatidylethanolamine + Carboxylic acid + H+  (cytosol)
   Genes: csto:CGC58_05445

6. 1-Acyl-sn-glycero-3-phosphoethanolamine aldehydohydrolase (rxn06375_c), EC 3.1.1.5
   H2O + L-2-Lysophosphatidylethanolamine <-> Glycerophosphoethanolamine + Carboxylic acid + H+  (cytosol)
   Genes: tpty:NCTC11468_01450 or rhg:EXZ61_03770

7. L-2-Lysophosphatidylethanolamine aldehydohydrolase (rxn02450_c), EC 3.1.1.5
   L-1-Lysophosphatidylethanolamine + H2O <-> Carboxylic acid + H+ + Glycerophosphoethanolamine  (cytosol)
   Genes: rhg:EXZ61_03770

8. Glycerophosphodiester phosphodiesterase (Glycerophosphoethanolamine) (rxn29959_c), EC 3.1.4.2, 3.1.4.46
   H2O + Glycerophosphoethanolamine -> Aminoethanol + H+ + Glycerol-3-phosphate  (cytosol)
   Genes: plp:Ple7327_1998 or euz:DVS28_a5011

9. 1.1.1.8-RXN (rxn37873_c), EC 1.1.1.94
   Glycerol-3-phosphate + NAD <-> NADH + H+ + Glycerone-phosphate  (cytosol)
   Genes: csto:CGC58_06590

10. Glycerol-3-Phosphate Dehydrogenase (Nad(P)+)-(Nadp) (rxn31786_c), EC 1.1.1.94
   NADP + Glycerol-3-phosphate <-> NADPH + H+ + Glycerone-phosphate  (cytosol)
   Genes: csto:CGC58_06590

11. Phosphatidylethanolamine phosphatidohydrolase (rxn06086_c), EC 3.1.4.4
   H2O + Phosphatidylethanolamine <-> H+ + Aminoethanol + 1,2-diacyl-sn-glycerol 3-phosphate  (cytosol)
   Genes: fsi:Flexsi_0525

12. CTP:phosphatidate cytidyltransferase (rxn06043_c), EC 2.7.7.41
   CTP + 1,2-diacyl-sn-glycerol 3-phosphate <-> PPi + CDP-diacylglycerol  (cytosol)
   Genes: csto:CGC58_10200

13. Phosphatidylcholine phosphatidohydrolase (rxn05963_c), EC 3.1.4.4
   H2O + Lecithin <-> H+ + Choline + 1,2-diacyl-sn-glycerol 3-phosphate  (cytosol)
   Genes: fsi:Flexsi_0525

14. Sn-Glycero-3-Phosphocholine Glycerophosphohydrolase (rxn33398_c), EC 3.1.4.2, 3.1.4.46
   H2O + Glycerophosphocholine -> Choline + H+ + Glycerol-3-phosphate  (cytosol)
   Genes: plp:Ple7327_1998 or euz:DVS28_a5011

15. 2-Acyl-sn-glycero-3-phosphocholine acylhydrolase (rxn15365_c), EC 3.1.1.5
   H2O + 3-Lysolecithin <-> H+ + Glycerophosphocholine + Fatty acid  (cytosol)
   Genes: rhg:EXZ61_03770

16. Phosphatidylcholine 1-acylhydrolase (rxn15170_c), EC 3.1.1.32
   H2O + Lecithin <-> 3-Lysolecithin + H+ + Fatty acid  (cytosol)
   Genes: csto:CGC58_05445

17. cardiolipin synthase (rxn07267_c), EC 2.7.8.-
   2 Phosphatidylglycerol <-> Glycerol + Cardiolipin  (cytosol)
   Genes: csto:CGC58_01315

18. Phsophatidyl-L-serine carboxy-lyase (rxn06090_c), EC 4.1.1.65
   H+ + ps_BS <-> CO2 + Phosphatidylethanolamine  (cytosol)
   Genes: csto:CGC58_00020

Genes: csto:CGC58_05445, csto:CGC58_06590, csto:CGC58_01315, csto:CGC58_00020, tpty:NCTC11468_01450, rhg:EXZ61_03770, plp:Ple7327_1998, euz:DVS28_a5011, csto:CGC58_10200, fsi:Flexsi_0525